Organism: Trochodendron aralioides
Source: MapMan bin assignment (PLAZA 5.0)

Genes assigned to this bin (1):
- TAR629G0365

MapMan bin: Protein homeostasis > protein quality control > smallHsp holdase chaperone activities > class-PX protein
Identifier: 19.1.8.10
Parent bin: Protein homeostasis > protein quality control > smallHsp holdase chaperone activities
